Base excision repair - Lytechinus pictus (painted urchin)
KEGG pathway lpic03410
Organism: Lytechinus pictus (painted urchin) (Eukaryotes > Animals > other Deuterostomes > Echinoderms)
The steps and any description are KEGG's general ones. This genome's genes are matched to them by orthology.
Class: Genetic Information Processing > Replication and repair

[Genes]
* 129277899: N-glycosylase/DNA lyase-like [K03660; EC 3.2.2.-, 4.2.99.18]
* 129262492: endonuclease 8-like 1 [K10567; EC 3.2.2.-, 4.2.99.18]
* 129257252: endonuclease 8-like 2 [K10568; EC 3.2.2.-, 4.2.99.18]
* 129271603: endonuclease 8-like 2 [K10568; EC 3.2.2.-, 4.2.99.18]
* 129272319: uracil-DNA glycosylase-like [K03648; EC 3.2.2.27]
* 129256568: single-strand selective monofunctional uracil DNA glycosylase-like [K10800; EC 3.2.2.-]
* 129257918: single-strand selective monofunctional uracil DNA glycosylase-like [K10800; EC 3.2.2.-]
* 129271013: adenine DNA glycosylase-like isoform X1 [K03575; EC 3.2.2.31]
* 129271979: adenine DNA glycosylase-like [K03575; EC 3.2.2.31]
* 129270611: DNA-3-methyladenine glycosylase-like [K03652; EC 3.2.2.21]
* 129257927: methyl-CpG-binding domain protein 4-like [K10801; EC 3.2.2.-]
* 129256883: uncharacterized protein LOC129256883 [K20813; EC 3.2.2.29]
* 129258353: exodeoxyribonuclease-like isoform X1 [K10771; EC 3.1.11.2]
* 129259419: DNA-(apurinic or apyrimidinic site) endonuclease-like [K10771; EC 3.1.11.2]
* 129269278: apurinic-apyrimidinic endonuclease-like [K10771; EC 3.1.11.2]
* 129254086: bifunctional polynucleotide phosphatase/kinase-like [K08073; EC 3.1.3.32, 2.7.1.78]
* 129270702: bifunctional polynucleotide phosphatase/kinase-like [K08073; EC 3.1.3.32, 2.7.1.78]
* 129278222: bifunctional polynucleotide phosphatase/kinase-like [K08073; EC 3.1.3.32, 2.7.1.78]
* 129264598: tyrosyl-DNA phosphodiesterase 1-like [K10862; EC 3.1.4.-]
* 129282274: DNA polymerase beta-like [K02330; EC 2.7.7.7, 4.2.99.-]
* 129272691: DNA polymerase lambda-like [K03512; EC 2.7.7.7, 4.2.99.-]
* 129257282: high mobility group protein 1 homolog [K10802]
* 129260736: high mobility group protein 1 homolog [K10802]
* 129254255: poly [ADP-ribose] polymerase 2-like [K28005; EC 2.4.2.30]
* 129276775: LOW QUALITY PROTEIN: poly [ADP-ribose] polymerase 2-like [K28005; EC 2.4.2.30]
* 129255706: LOW QUALITY PROTEIN: protein mono-ADP-ribosyltransferase PARP4-like [K10798; EC 2.4.2.-]
* 129256833: protein mono-ADP-ribosyltransferase PARP4-like [K10798; EC 2.4.2.-]
* 129257680: protein mono-ADP-ribosyltransferase PARP3-like [K10798; EC 2.4.2.-]
* 129259413: LOW QUALITY PROTEIN: protein mono-ADP-ribosyltransferase PARP4-like [K10798; EC 2.4.2.-]
* 129259417: protein mono-ADP-ribosyltransferase PARP4-like [K10798; EC 2.4.2.-]
* 129281436: poly(ADP-ribose) glycohydrolase-like [K07759; EC 3.2.1.143]
* 129281978: poly(ADP-ribose) glycohydrolase-like [K07759; EC 3.2.1.143]
* 129273372: ADP-ribosylhydrolase ARH3-like [K11687; EC 3.2.1.143]
* 129279646: aprataxin-like [K10863; EC 3.6.1.70, 3.6.1.71, 3.6.1.72]
* 129266387: DNA repair protein XRCC1-like [K10803]
* 129262242: DNA polymerase subunit gamma-1-like [K02332; EC 2.7.7.7]
* 129269314: DNA polymerase subunit gamma-2, mitochondrial-like [K02333]
* 129269318: DNA polymerase subunit gamma-2, mitochondrial-like [K02333]
* 129276789: DNA ligase 3-like [K10776; EC 6.5.1.1]
* 129267923: LOW QUALITY PROTEIN: DNA polymerase delta catalytic subunit-like [K02327; EC 2.7.7.7]
* 129268392: DNA polymerase delta catalytic subunit-like [K02327; EC 2.7.7.7]
* 129269027: DNA polymerase delta subunit 2-like [K02328]
* 129278515: DNA polymerase delta subunit 3-like [K03504]
* 129279460: DNA polymerase delta subunit 3-like [K03504]
* 129254391: DNA polymerase delta subunit 4-like [K03505]
* 129266504: DNA polymerase epsilon catalytic subunit A-like [K02324; EC 2.7.7.7]
* 129264794: LOW QUALITY PROTEIN: DNA polymerase epsilon subunit 2-like [K02325; EC 2.7.7.7]
* 129264812: DNA polymerase epsilon subunit 2-like [K02325; EC 2.7.7.7]
* 129277765: DNA polymerase epsilon subunit 3-like [K02326; EC 2.7.7.7]
* 129277769: DNA polymerase epsilon subunit 3-like [K02326; EC 2.7.7.7]
* 129271618: DNA polymerase epsilon subunit 4-like [K03506; EC 2.7.7.7]
* 129281175: proliferating cell nuclear antigen-like [K04802]
* 129281644: proliferating cell nuclear antigen-like [K04802]
* 129267173: replication factor C subunit 1-like [K10754]
* 129255027: replication factor C subunit 2-like [K10755]
* 129279325: replication factor C subunit 4-like [K10755]
* 129279331: replication factor C subunit 4-like [K10755]
* 129254809: replication factor C subunit 5-like [K10756]
* 129260653: replication factor C subunit 3-like [K10756]
* 129254511: flap endonuclease 1-like [K04799; EC 3.1.-.-]
* 129269256: LOW QUALITY PROTEIN: DNA ligase 1-like [K10747; EC 6.5.1.1, 6.5.1.6, 6.5.1.7]
* 129269260: DNA ligase 1-like isoform X1 [K10747; EC 6.5.1.1, 6.5.1.6, 6.5.1.7]
